EMBL GEMs Corynebacterium pyruviciproducens ATCC BAA 1742: genome-scale metabolic model of Corynebacterium pyruviciproducens ATCC BAA 1742
Built automatically with CarveMe from the RefSeq genome (Machado et al. 2018, PMID 30192979).

The model has 1149 reactions, 881 metabolites and 572 genes. Metabolites by compartment: cytosol 634, periplasm 126, extracellular space 121.
The model file names no subsystems; reactions are grouped by the subsystem or pathway that their identifiers have in BiGG, VMH, KEGG or MetaCyc, so a group may be only a fragment of its pathway.

Subsystems (reactions, genes):
- Exchange and demand reactions: 122, 0
- Cofactor and Prosthetic Group Biosynthesis: 99, 81
- Transport, Inner Membrane: 95, 50
- Glycerophospholipid metabolism: 77, 10
- Transport: 76, 67
- Nucleotide Salvage Pathway: 64, 35
- Alternate Carbon Metabolism: 63, 51
- Cell Envelope Biosynthesis: 61, 29
- Transport, Outer Membrane Porin: 36, 1
- Transport, extracellular: 34, 20
- Inorganic Ion Transport and Metabolism: 33, 13
- Glycolysis / Gluconeogenesis: 22, 27
- Membrane Lipid Metabolism: 21, 4
- Purine and Pyrimidine Biosynthesis: 21, 23
- Tyrosine, Tryptophan, and Phenylalanine Metabolism: 19, 19
- Arginine and proline metabolism: 17, 12
- Methionine Metabolism: 17, 11
- Folate Metabolism: 16, 9
- Valine, leucine, and isoleucine metabolism: 14, 11
- Histidine metabolism: 14, 15
- Threonine and Lysine Metabolism: 12, 14
- Oxidative Phosphorylation: 11, 19
- Citric Acid Cycle: 10, 10
- Glycine and Serine Metabolism: 9, 11
- Membrane Metabolism: 9, 0
- Cysteine Metabolism: 8, 9
- Pentose phosphate pathway: 8, 7
- Murein Recycling: 7, 6
- Pyruvate metabolism: 7, 8
- Alanine and Aspartate Metabolism: 7, 7
- Redox Metabolism: 7, 4
- Reactions with no subsystem: 7, 5
- Transport, Outer Membrane: 6, 0
- Fatty Acid Metabolism: 6, 0
- 4 hydroxyphenylacetate catabolism: 5, 2
- Methylglyoxal Metabolism: 4, 3
- Polyprenyl Metabolism: 4, 1
- Aromatic Compounds Degradation, B Ketoadipate pathway: 4, 2
- Vitamins and Cofactor Biosynthesis: 3, 3
- Nucleotide Metabolism: 3, 3
- TCA cycle: 3, 3
- Nitrogen metabolism: 3, 3
- Fatty acid activation: 3, 3
- Galactose metabolism: 3, 3
- Murein Biosynthesis: 3, 2
- Anaplerotic Reactions: 3, 4
- Starch and sucrose metabolism: 2, 3
- Pyrimidine metabolism: 2, 1
- Secondary transporters: 2, 1
- Purine metabolism: 2, 1
- Riboflavin metabolism: 2, 2
- Energy Metabolism: 2, 0
- Carbohydrates and related molecules: 2, 1
- Glucan Metabolism: 2, 2
- Glutamate metabolism: 2, 2
- Glyoxylate Metabolism: 2, 2
- Fructose and mannose metabolism: 2, 1
- Sugar Metabolism: 2, 2
- Sulfur metabolism: 2, 2
- Biomass and maintenance functions: 2, 3
- Amino Acid Metabolism: 2, 3
- Gluconeogenesis: 2, 1
- Respiration: 2, 1
- Cofactor Metabolism: 2, 2
- Xylan Metabolism: 2, 2
- Aminosugars metabolism: 1, 1
- Carbohydrate Metabolism: 1, 1
- Alternate Carbon, Butanediol Metabolism: 1, 0
- IMP Biosynthesis: 1, 3
- Ubiquinone Biosynthesis: 1, 1
- Cellulose Metabolism: 1, 0
- Glycerolipid metabolism: 1, 1
- Folate biosynthesis: 1, 1
- UTP/CTP de novo Synthesis: 1, 1
- Fatty Acid Degradation: 1, 2
- Fatty acid synthesis: 1, 0
- Methane metabolism: 1, 2
- Central Metabolism: 1, 3
- Glycine, serine and threonine metabolism: 1, 1
- One carbon pool by folate: 1, 1
- Glyoxylate and dicarboxylate metabolism: 1, 0
- Butanoate metabolism: 1, 1
- Tyrosine metabolism: 1, 1
- Glycine, serine, alanine, and threonine metabolism: 1, 1
- Channel-type facilitator: 1, 3
- Laminarine Metabolism: 1, 2
- ATP-driven transport: 1, 1
- 1 2 Propanediol Catabolism: 1, 0
- Nicotinate and nicotinamide metabolism: 1, 1
- NAD Metabolism: 1, 0
- Nitrite metabolism: 1, 1
- CoA Biosynthesis: 1, 1
- Raffinose Metabolism: 1, 2
- Alternate Carbon source: 1, 1
- Alanine, aspartate and glutamate metabolism: 1, 0
- Oxidoreduction of electron transfer metabolites: 1, 1
- FUM transport: 1, 1
- Cofactor and Prosthetic Group Metabolism: 1, 2
- Thiamine metabolism: 1, 0
- Tryptophan metabolism: 1, 1

Biomass reaction Biomass reaction: 0.000215957 10-Formyltetrahydrofolate + 0.497466 L-Alanine + 0.000215957 S-Adenosyl-L-methionine + 0.286451 L-Arginine + 0.233442 L-Asparagine + 0.233442 L-Aspartate + 52.4155 ATP + 0.00504062 Calcium + 0.00504062 Chloride + 0.000557809 Coenzyme A + 9.68419e-05 Co2+ + 0.129292 CTP + 0.000686609 Cu2+ + 0.0886878 L-Cysteine + 0.0253397 DATP + 0.0261638 DCTP + 0.0261638 DGTP + 0.0253397 DTTP + 0.000215957 Flavin adenine dinucleotide oxidized + 0.00650293 Fe2+ + 0.00756142 Fe3+ + 0.254849 L-Glutamine + 0.254849 L-Glutamate + 0.59329 Glycine + 0.208303 GTP + 47.0666 H2O + 0.0917461 L-Histidine + 0.281354 L-Isoleucine + 0.189029 Potassium + 0.436303 L-Leucine + 0.332324 L-Lysine + 0.148832 L-Methionine + 0.00840103 Magnesium + 0.000215957 5,10-Methylenetetrahydrofolate + 0.000669178 Mn2+ + 9.68419e-05 Menaquinol 8 + 0.00177318 Nicotinamide adenine dinucleotide + 0.000432883 Nicotinamide adenine dinucleotide phosphate + 0.179414 L-Phenylalanine + 0.214074 L-Proline + 0.000215957 Pyridoxal 5'-phosphate + 0.000215957 Riboflavin + 0.208977 L-Serine + 0.004201 Sulfate + 0.000215957 5,6,7,8-Tetrahydrofolate + 0.000215957 Thiamine diphosphate + 0.245675 L-Threonine + 0.0550478 L-Tryptophan + 0.133541 L-Tyrosine + 0.0968419 Undecaprenyl-diphospho-N-acetylmuramoyl-(N-acetylglucosamine)-L-ala-D-glu-meso-2,6-diaminopimeloyl-D-ala-D-ala + 0.139553 UTP + 0.409798 L-Valine + 0.000330231 Zinc => 52.2462 ADP + 52.2462 H+ + 52.242 Phosphate + 0.749462 Diphosphate